Difluprednate Action Pathway (SMP0126254)

Organism: Homo sapiens
Category: Drug Action

Description
Difluprednate, also known as Durezol, is a topical corticosteroid indicated for the symptomatic treatment of inflammation and pain associated with ocular surgery. This drug is administered as an ophthalmic emulsion. It is a butyrate ester of 6(α), 9(α)-difluoro prednisolone acetate. Difluprednate (DFBA) is indicated for the treatment of endogenous anterior uveitis. This drug penetrates the corneal epithelium rapidly. In the eyes, it is therefore deacetylated in the aqueous humor to difluoroprednisolone butyrate (DFB), the drug’s active metabolite. As DFB is a glucocorticoid, its mechanism of action is that of the glucocorticoid response element (GRE) influencing COX-2/prostaglandin G/H synthase 2 suppression and lipocortin/annexin induction. By binding to the glucocorticoid receptor, it influences transcription factors AP-1 and NF-kB to block the transcription of COX-2/prostaglandin G/H synthase 2 which reduces the amount of prostanoids being produced from arachidonic acid. Prostanoids such as PGI2 and thromboxane A2 influence the effects of inflammation through vasoconstriction/dilation, pain sensitivity, and platelet aggregation. Difluprednate also affects the promoter of annexin-1, an important inflammatory protein as it affects leukocytes and blocks phospholipase A2 which reduces the amount of arachidonic acid being cleaved from the phospholipid bilayer. Reducing the amount of arachidonic acid formed further decreases the concentrations of prostanoids mentioned calming inflammation.

Reactions among these elements
1. Arachidonic acid + 2 Oxygen => Prostaglandin G2; enzyme: Prostaglandin G/H synthase 1 (PTGS1), Prostaglandin G/H synthase 2 (PTGS2)
2. Prostaglandin G2 => Prostaglandin H2 + Water; enzyme: Prostaglandin G/H synthase 1 (PTGS1), Prostaglandin G/H synthase 2 (PTGS2)
3. Prostaglandin H2 => Prostaglandin F2a; enzyme: Aldo-keto reductase family 1 member C3 (AKR1C3)
4. Prostaglandin H2 => Thromboxane A2; enzyme: Thromboxane-A synthase  (TBXAS1)
5. Prostaglandin H2 => Prostaglandin I2; enzyme: Prostacyclin synthase (PTGIS)
6. Prostaglandin H2 => Prostaglandin E2; enzyme: Prostaglandin E synthase (PTGES)
7. Prostaglandin E2 + NADPH => Prostaglandin F2a + NADP; enzyme: Carbonyl reductase [NADPH] 1 (CBR1)
8. Prostaglandin H2 => Prostaglandin D2; enzyme: Prostaglandin-H2 D-isomerase (PTGDS)
9. Prostaglandin D2 + NADPH => 11-Epi-PGF2a + NADP; enzyme: Aldo-keto reductase family 1 member C3 (AKR1C3)
10. Arachidonic acid => Prostaglandin G2; enzyme: Prostaglandin G/H synthase 1 (PTGS1), Prostaglandin G/H synthase 2 (PTGS2)
11. Arachidonic acid => Prostaglandin H2; enzyme: Prostaglandin G/H synthase 1 (PTGS1), Prostaglandin G/H synthase 2 (PTGS2)

Proteins
Glucocorticoid receptor (NR3C1, P04150); Transcription factor AP-1 (JUN, P05412); Prostaglandin G/H synthase 2 (PTGS2, P35354); Annexin A1 (ANXA1, P04083); Cytosolic phospholipase A2 (PLA2G4A, P47712); Prostaglandin G/H synthase 1 (PTGS1, P23219); Thromboxane-A synthase (TBXAS1, P24557); Prostacyclin synthase (PTGIS, Q16647); Prostaglandin E synthase (PTGES, O14684); Prostaglandin-H2 D-isomerase (PTGDS, P41222); Aldo-keto reductase family 1 member C3 (AKR1C3, P42330); Carbonyl reductase [NADPH] 1 (CBR1, P16152); Heat shock protein HSP 90-alpha (HSP90AA1, P07900); Heat shock 70 kDa protein 1A/1B (HSPA1A, P08107); Peptidyl-prolyl cis-trans isomerase FKBP4 (FKBP4, Q02790); Phospholipase A2 (PLA2G1B, P04054)

Genes in the diagram
NFKB1

Compounds and other labels in the diagram
11-Epi-PGF2a; Acceptor; Activation; Arachidonic acid; Calcium; Difluprednate; Glutathione; Inhibition; Linoleic acid; LysoPC(18:0/0:0); NADP; NADPH; Oxygen; PC(18:0/20:4(5Z,8Z,11Z,14Z)); Promoter; Prostaglandin D2; Prostaglandin E2; Prostaglandin F2a; Prostaglandin G2; Prostaglandin H2; Prostaglandin I2; Protein; Reduced acceptor; Thromboxane A2; Translocates; Water

References
PMID 29126136, PMID 19101421, PMID 19668594, PMID 20509750, PMID 21750615, PMID 31678934, PMID 2512924, PMID 1907252, PMID 1734857, PMID 8181472, PMID 8473346, PMID 1380156, PMID 1714723, PMID 1730669, PMID 7925341, PMID 8185632, PMID 11281454